Heme O biosynthesis in Gordonia soli NBRC 108243

Class: Porphyrin-containing compound metabolism. Proteins placed by automatic annotation (unreviewed entries).

Sub-pathway: heme O from protoheme
Step 1 of 1: heme o synthase (EC 2.5.1.141). Genes: ctaB (GS4_18_00490, M0QKE9)
  heme b + (2E,6E)-farnesyl diphosphate + H2O = Fe(II)-heme o + diphosphate [RHEA:28070]
